Organism: Homo sapiens

Components:
- NOL8 (Nucleolar protein 8, UniProt Q76FK4)
- WDR89 (WD repeat-containing protein 89, UniProt Q96FK6)

hu.MAP: huMAP3_09131.1
Evidence: machine learning method evidence used in automatic assertion (ECO:0008004)

Complex: Predicted complex NOL8-WDR89
Complex Portal accession: CPX-23399